# Glycine, serine and threonine metabolism - Xiphophorus maculatus (southern platyfish)
KEGG pathway xma00260
Organism: Xiphophorus maculatus (southern platyfish) (Eukaryotes > Animals > Fishes > other Teleostei)
Genes are placed on KEGG's reference pathway by orthology. The organism may not use every step.
Class: Metabolism > Amino acid metabolism

Serine is derived from 3-phospho-D-glycerate, an intermediate of glycolysis, and glycine is derived from serine. Threonine is an essential amino acid, which animals cannot synthesize. In bacteria and plants, threonine is derived from aspartate.

Serine biosynthesis, glycerate-3P => serine (module M00020, complete in this genome):
(1) 3-Phospho-D-glycerate <=> 3-Phosphonooxypyruvate. 3-Phospho-D-glycerate + NAD+ <=> 3-Phosphonooxypyruvate + NADH + H+ (R01513, EC 1.1.1.95). Catalysed by D-3-phosphoglycerate dehydrogenase / 2-oxoglutarate reductase: phgdh (102229977).
(2) 3-Phosphonooxypyruvate <=> O-Phospho-L-serine. O-Phospho-L-serine + 2-Oxoglutarate <=> 3-Phosphonooxypyruvate + L-Glutamate (R04173, EC 2.6.1.52). Catalysed by phosphoserine aminotransferase: psat1 (102227335).
(3) O-Phospho-L-serine => L-Serine. O-Phospho-L-serine + H2O <=> L-Serine + Orthophosphate (R00582, EC 3.1.3.3). Catalysed by phosphoserine phosphatase: psph (102226389).

Betaine biosynthesis, choline => betaine (module M00555, complete in this genome):
(1) Choline => Betaine aldehyde. Choline + Acceptor <=> Betaine aldehyde + Reduced acceptor (R01025, EC 1.1.99.1). Catalysed by choline dehydrogenase: chdh (102234684).
(2) Betaine aldehyde => Betaine. Betaine aldehyde + NAD+ + H2O <=> Betaine + NADH + 2 H+ (R02565, EC 1.2.1.8). Catalysed by aldehyde dehydrogenase family 7 member A1: aldh7a1 (102233064). Alternatively: Betaine aldehyde + NADP+ + H2O <=> Betaine + NADPH + 2 H+ (R02566, EC 1.2.1.8). Catalysed by aldehyde dehydrogenase family 7 member A1: aldh7a1.

Glycine cleavage system (module M00621, complete in this genome):
(1) Glycine + Lipoylprotein <=> [Protein]-S8-aminomethyldihydrolipoyllysine + CO2 (R03425, EC 1.4.4.2). Catalysed by glycine cleavage system P protein (glycine dehydrogenase): gldc (102217513).
(2) [Protein]-S8-aminomethyldihydrolipoyllysine + Tetrahydrofolate <=> Dihydrolipoylprotein + 5,10-Methylenetetrahydrofolate + Ammonia (R04125, EC 2.1.2.10). Catalysed by glycine cleavage system T protein (aminomethyltransferase): amt (102236236).
(3) Dihydrolipoylprotein => Lipoylprotein. Dihydrolipoylprotein + NAD+ <=> Lipoylprotein + NADH + H+ (R03815, EC 1.8.1.4). Catalysed by dihydrolipoyl dehydrogenase: dldh (102216539).
(4) From the substrate of step 2: Glycine + Tetrahydrofolate => Ammonia + 5,10-Methylenetetrahydrofolate. Glycine + Tetrahydrofolate + NAD+ <=> 5,10-Methylenetetrahydrofolate + Ammonia + CO2 + NADH + H+ (R01221, EC 1.4.1.27). Catalysed by glycine cleavage system P protein (glycine dehydrogenase): gldc; dihydrolipoyl dehydrogenase: dldh; glycine cleavage system T protein (aminomethyltransferase): amt; glycine cleavage system H protein: 102236747, gcshb (102224598).

Betaine metabolism, animals, betaine => glycine (module M00974, complete in this genome):
(1) Betaine => N,N-Dimethylglycine. Betaine + L-Homocysteine <=> N,N-Dimethylglycine + L-Methionine (R02821, EC 2.1.1.5). Catalysed by betaine-homocysteine S-methyltransferase: 102225771, 102226035, 102218191.
(2) N,N-Dimethylglycine => Sarcosine. N,N-Dimethylglycine + Tetrahydrofolate + Electron-transferring flavoprotein <=> Sarcosine + 5,10-Methylenetetrahydrofolate + Reduced electron-transferring flavoprotein (R01565, EC 1.5.8.4). Catalysed by dimethylglycine dehydrogenase: dmgdh (102227264).
(3) Sarcosine => Glycine. Sarcosine + Tetrahydrofolate + Electron-transferring flavoprotein <=> Glycine + 5,10-Methylenetetrahydrofolate + Reduced electron-transferring flavoprotein (R00611, EC 1.5.8.3). Catalysed by sarcosine dehydrogenase: sardh (102218956).

Cysteine biosynthesis, homocysteine + serine => cysteine (module M00338, complete in this genome):
(1) L-Serine + L-Homocysteine => L-Cystathionine. L-Serine + L-Homocysteine <=> L-Cystathionine + H2O (R01290, EC 4.2.1.22). Catalysed by cystathionine beta-synthase: cbsb (102225606), 102221949.
(2) L-Cystathionine <=> L-Cysteine. L-Cystathionine + H2O <=> L-Cysteine + Ammonia + 2-Oxobutanoate (R01001, EC 4.4.1.1). Catalysed by cystathionine gamma-lyase: cth (102225184).

Creatine pathway (module M00047, complete in this genome):
(1) L-Arginine => Guanidinoacetate. L-Arginine + Glycine <=> L-Ornithine + Guanidinoacetate (R00565, EC 2.1.4.1). Catalysed by glycine amidinotransferase: gatm (102228536).
(2) Guanidinoacetate => Creatine. S-Adenosyl-L-methionine + Guanidinoacetate <=> S-Adenosyl-L-homocysteine + Creatine (R01883, EC 2.1.1.2). Catalysed by guanidinoacetate N-methyltransferase: gamt (102217090).
(3) Creatine => Phosphocreatine. ATP + Creatine <=> ADP + Phosphocreatine (R01881, EC 2.7.3.2). Catalysed by creatine kinase: ckmt2a (102224103), ckmt1 (102224254), 102227834, ckba (102235157), 102237653; creatine kinase M-type: ckma (102234375), ckmb (102236128).
(4) Phosphocreatine => Creatinine. Phosphocreatine <=> Creatinine + Orthophosphate (R07420). Non-enzymatic.

Betaine degradation, bacteria, betaine => pyruvate (module M00975, partly present):
(1) Betaine => N,N-Dimethylglycine. Reaction R13016. No gene is listed for this step.
(2) N,N-Dimethylglycine => Sarcosine. Reaction R01565 (dmgdh), as in step 2 of module M00974.
(3) Sarcosine => Glycine. Sarcosine + H2O + Oxygen <=> Glycine + Formaldehyde + Hydrogen peroxide (R00610, EC 1.5.3.1). Catalysed by sarcosine oxidase / L-pipecolate oxidase: pipox (102229877).
(4) Glycine <=> L-Serine. 5,10-Methylenetetrahydrofolate + Glycine + H2O <=> Tetrahydrofolate + L-Serine (R00945, EC 2.1.2.1). Catalysed by glycine hydroxymethyltransferase: 102232347, shmt2 (102217529), shmt1 (102231792).
(5) L-Serine => Pyruvate. L-Serine <=> Pyruvate + Ammonia (R00220, EC 4.3.1.17, 4.3.1.19). Catalysed by threonine dehydratase: 111606596; L-serine/L-threonine ammonia-lyase: sds (102220429), sdsl (102236210).

Further reactions:
- L-Threonine <=> Glycine. L-Threonine <=> Glycine + Acetaldehyde (R00751, EC 4.1.2.48). Catalysed by threonine aldolase: tha1 (102225933).
- Glycine => Glyoxylate. Glycine + H2O + Oxygen <=> Glyoxylate + Ammonia + Hydrogen peroxide (R00366, EC 1.4.3.3). Catalysed by D-amino-acid oxidase: dao (102218661).
- Glycine <=> Sarcosine. S-Adenosyl-L-methionine + Glycine <=> S-Adenosyl-L-homocysteine + Sarcosine (R00367, EC 2.1.1.20). Catalysed by glycine N-methyltransferase: gnmt (102219353).
- Glycine <=> L-2-Amino-3-oxobutanoic acid. Acetyl-CoA + Glycine <=> CoA + L-2-Amino-3-oxobutanoic acid (R00371, EC 2.3.1.29). Catalysed by glycine C-acetyltransferase: gcat (102235179).
- Aminoacetone => Methylglyoxal. Aminoacetone + H2O + Oxygen <=> Methylglyoxal + Ammonia + Hydrogen peroxide (R02529, EC 1.4.3.21, 1.4.3.4). Catalysed by monoamine oxidase: maoa (102228206), si:ch211-127i16.2 (106699643); primary-amine oxidase: aoc2 (102227558).
- Glycine <=> Glyoxylate. Glycine + 2-Oxoglutarate <=> Glyoxylate + L-Glutamate (R00372, EC 2.6.1.44). Catalysed by alanine-glyoxylate transaminase / (R)-3-amino-2-methylpropionate-pyruvate transaminase: agxt2 (102217588); alanine-glyoxylate transaminase / serine-glyoxylate transaminase / serine-pyruvate transaminase: agxtb (102218672), agxta (102227198).
- Glycine => 5-Aminolevulinate. Succinyl-CoA + Glycine <=> 5-Aminolevulinate + CoA + CO2 (R00830, EC 2.3.1.37). Catalysed by 5-aminolevulinate synthase: alas1 (102232693), alas2 (102222797).
- Glycine <=> L-Allothreonine. L-Allothreonine <=> Glycine + Acetaldehyde (R06171, EC 4.1.2.48). Catalysed by threonine aldolase: tha1.
- L-Threonine => 2-Oxobutanoate. L-Threonine <=> 2-Oxobutanoate + Ammonia (R00996, EC 4.3.1.19). Catalysed by threonine dehydratase: 111606596; L-serine/L-threonine ammonia-lyase: sds, sdsl.
- L-Threonine => L-2-Amino-3-oxobutanoic acid. L-Threonine + NAD+ <=> L-2-Amino-3-oxobutanoic acid + NADH + H+ (R01465, EC 1.1.1.103). Catalysed by threonine 3-dehydrogenase: tdh2 (102236569), tdh (102227002).
- L-Serine <=> Hydroxypyruvate. L-Serine + Pyruvate <=> Hydroxypyruvate + L-Alanine (R00585, EC 2.6.1.51). Catalysed by alanine-glyoxylate transaminase / serine-glyoxylate transaminase / serine-pyruvate transaminase: agxtb, agxta.
- L-Serine <=> Glycine. L-Serine + Glyoxylate <=> Hydroxypyruvate + Glycine (R00588, EC 2.6.1.45). Catalysed by alanine-glyoxylate transaminase / serine-glyoxylate transaminase / serine-pyruvate transaminase: agxtb, agxta.
- D-Serine <=> Pyruvate. D-Serine <=> Pyruvate + Ammonia (R00221, EC 4.3.1.18). Catalysed by D-serine ammonia-lyase: zgc:162816 (102232928).
- L-Serine => L-Cysteine. L-Serine + Hydrogen sulfide <=> L-Cysteine + H2O (R00891, EC 4.2.1.22). Catalysed by cystathionine beta-synthase: cbsb, 102221949.
- D-Glycerate <=> Hydroxypyruvate. D-Glycerate + NAD+ <=> Hydroxypyruvate + NADH + H+ (R01388, EC 1.1.1.81). Catalysed by glyoxylate/hydroxypyruvate reductase: grhprb (102217936), grhpra (102230699).
- D-Glycerate <=> Hydroxypyruvate. D-Glycerate + NADP+ <=> Hydroxypyruvate + NADPH + H+ (R01392, EC 1.1.1.79, 1.1.1.81). Catalysed by glyoxylate/hydroxypyruvate reductase: grhprb, grhpra.
- D-Glycerate => 2-Phospho-D-glycerate. D-Glycerate + ATP <=> 2-Phospho-D-glycerate + ADP (R08572, EC 2.7.1.165). Catalysed by glycerate 2-kinase: glyctk (102224396).
- 2-Phospho-D-glycerate <=> 3-Phospho-D-glycerate (R01518, EC 5.4.2.11). Catalysed by 2,3-bisphosphoglycerate-dependent phosphoglycerate mutase: 102229411, pgam2 (102219400), 102227865; bisphosphoglycerate/phosphoglycerate mutase: bpgm (102233730).

Compounds on the reference map, across all species:
CO2; Ammonia; Pyruvate; Glycine; Glyoxylate; L-Aspartate; L-Serine; L-Tryptophan; L-Cysteine; Tetrahydrofolate; 2-Oxobutanoate; Choline; 5,10-Methylenetetrahydrofolate; Hydroxypyruvate; L-Threonine; 3-Phospho-D-glycerate; Sarcosine; D-Glycerate; L-Homoserine; Creatine; 5-Aminolevulinate; L-Aspartate 4-semialdehyde; Methylglyoxal; Betaine aldehyde; Guanidinoacetate; 2-Phospho-D-glycerate; Betaine; D-Serine; 1,3-Diaminopropane; O-Phospho-L-serine; N,N-Dimethylglycine; O-Phospho-L-homoserine; [Protein]-S8-aminomethyldihydrolipoyllysine; Aminoacetone; Lipoylprotein; L-Cystathionine; Phosphatidylserine; Dihydrolipoylprotein; 4-Phospho-L-aspartate; (R)-1-Aminopropan-2-ol; 3-Phosphonooxypyruvate; L-2,4-Diaminobutanoate; L-2-Amino-3-oxobutanoic acid; L-Allothreonine; Ectoine; N(gamma)-Acetyldiaminobutyrate; 5-Hydroxyectoine; N(alpha)-Acetyl-L-2,4-diaminobutyrate

Modules complete in this genome:
- Serine biosynthesis, glycerate-3P => serine (M00020)
- Cysteine biosynthesis, homocysteine + serine => cysteine (M00338)
- Creatine pathway (M00047)
- Betaine biosynthesis, choline => betaine (M00555)
- Glycine cleavage system (M00621)
- Betaine metabolism, animals, betaine => glycine (M00974)

Related pathways:
- Glycolysis / Gluconeogenesis; Citrate cycle (TCA cycle); Purine metabolism; Alanine, aspartate and glutamate metabolism; Cysteine and methionine metabolism; Valine, leucine and isoleucine biosynthesis; Arginine and proline metabolism; D-Amino acid metabolism; Glycerophospholipid metabolism; Sphingolipid metabolism; Pyruvate metabolism; Glyoxylate and dicarboxylate metabolism; Propanoate metabolism; Porphyrin metabolism; Sulfur metabolism
